One subsystem of EMBL GEMs Friedmanniella flava CGMCC 4 6856, a genome-scale metabolic model of Friedmanniella flava CGMCC 4 6856: 3 reactions and 1 gene.
The model file names no subsystems; reactions are grouped by the subsystem or pathway that their identifiers have in BiGG, VMH, KEGG or MetaCyc, so a group may be only a fragment of its pathway.

- H2O + Mannotetraose → D-Mannose + Mannotriose (beta-1,4) in the cytosol. Mannase, encoded by WP_091182460.1.
- H2O + Mannotriose (beta-1,4) → D-Mannose + Mannobiose (beta-1,4) in the cytosol. Mannase, encoded by WP_091182460.1.
- H2O + Mannobiose (beta-1,4) → 2 D-Mannose in the cytosol. Mannase, encoded by WP_091182460.1.

Subsystem: Mannan Metabolism